Organism: Larus smithsonianus. Proteins placed by automatic annotation (unreviewed entries).

Member: galactosylceramidase (EC 3.2.1.46); glucosylceramidase (EC 3.2.1.45). Genes: Gba_0 (LARSMI_R00047, A0A852GGD4)
  beta-D-glucosyl-N-(9Z-octadecenoyl)-sphing-4E-enine + cholesterol = N-(9Z-octadecenoyl)-sphing-4-enine + cholesteryl 3-beta-D-glucoside [RHEA:58324]
  a beta-D-galactosyl-(1<->1')-N-acylsphing-4-enine + cholesterol = cholesteryl 3-beta-D-galactoside + an N-acylsphing-4-enine [RHEA:70235]
  1-(beta-D-galactosyl)-N-dodecanoylsphing-4-enine + cholesterol = cholesteryl 3-beta-D-galactoside + N-dodecanoylsphing-4-enine [RHEA:70255]
  cholesteryl 3-beta-D-glucoside + H2O = cholesterol + D-glucose [RHEA:11956]
  a beta-D-glucosyl-(1<->1')-N-acylsphing-4-enine + cholesterol = cholesteryl 3-beta-D-glucoside + an N-acylsphing-4-enine [RHEA:58264]
  a beta-D-galactosyl-(1<->1')-N-acylsphing-4-enine + H2O = D-galactose + an N-acylsphing-4-enine [RHEA:14297]
  a beta-D-glucosyl-(1<->1')-N-acylsphing-4-enine + H2O = an N-acylsphing-4-enine + D-glucose [RHEA:13269]
  beta-D-xylosyl-(1<->1')-N-(9Z-octadecenoyl)-sphing-4-enine + cholesterol = cholesteryl 3-beta-D-xyloside + N-(9Z-octadecenoyl)-sphing-4-enine [RHEA:70251]
  beta-D-glucosyl-(1<->1)-N-octadecanoylsphing-4-enine + cholesterol = cholesteryl 3-beta-D-glucoside + N-octadecanoylsphing-4-enine [RHEA:70311]
  a beta-D-xylosyl-(1<->1')-N-acylsphing-4-enine + cholesterol = cholesteryl 3-beta-D-xyloside + an N-acylsphing-4-enine [RHEA:70239]
  beta-D-glucosyl-N-octanoylsphing-4E-enine + cholesterol = N-octanoylsphing-4-enine + cholesteryl 3-beta-D-glucoside [RHEA:70303]
  beta-D-glucosyl-(1<->1')-N-(15Z-tetracosenoyl)-sphing-4-enine + cholesterol = N-(15Z-tetracosenoyl)-sphing-4-enine + cholesteryl 3-beta-D-glucoside [RHEA:70315]
  beta-D-glucosyl-N-dodecanoylsphing-4-enine + cholesterol = N-dodecanoylsphing-4-enine + cholesteryl 3-beta-D-glucoside [RHEA:70307]
Member: galactosylceramidase (EC 3.2.1.46); glucosylceramidase (EC 3.2.1.45). Genes: Gba_2 (LARSMI_R00052, A0A852G3Z4)
  a beta-D-galactosyl-(1<->1')-N-acylsphing-4-enine + cholesterol = cholesteryl 3-beta-D-galactoside + an N-acylsphing-4-enine [RHEA:70235]
  a beta-D-galactosyl-(1<->1')-N-acylsphing-4-enine + H2O = D-galactose + an N-acylsphing-4-enine [RHEA:14297]
  1-(beta-D-galactosyl)-N-dodecanoylsphing-4-enine + cholesterol = cholesteryl 3-beta-D-galactoside + N-dodecanoylsphing-4-enine [RHEA:70255]
  beta-D-glucosyl-N-(9Z-octadecenoyl)-sphing-4E-enine + cholesterol = N-(9Z-octadecenoyl)-sphing-4-enine + cholesteryl 3-beta-D-glucoside [RHEA:58324]
  a beta-D-glucosyl-(1<->1')-N-acylsphing-4-enine + cholesterol = cholesteryl 3-beta-D-glucoside + an N-acylsphing-4-enine [RHEA:58264]
  a beta-D-glucosyl-(1<->1')-N-acylsphing-4-enine + H2O = an N-acylsphing-4-enine + D-glucose [RHEA:13269]
  cholesteryl 3-beta-D-glucoside + H2O = cholesterol + D-glucose [RHEA:11956]
  a beta-D-xylosyl-(1<->1')-N-acylsphing-4-enine + cholesterol = cholesteryl 3-beta-D-xyloside + an N-acylsphing-4-enine [RHEA:70239]
  beta-D-xylosyl-(1<->1')-N-(9Z-octadecenoyl)-sphing-4-enine + cholesterol = cholesteryl 3-beta-D-xyloside + N-(9Z-octadecenoyl)-sphing-4-enine [RHEA:70251]
  beta-D-glucosyl-(1<->1)-N-octadecanoylsphing-4-enine + cholesterol = cholesteryl 3-beta-D-glucoside + N-octadecanoylsphing-4-enine [RHEA:70311]
  beta-D-glucosyl-N-dodecanoylsphing-4-enine + cholesterol = N-dodecanoylsphing-4-enine + cholesteryl 3-beta-D-glucoside [RHEA:70307]
  beta-D-glucosyl-N-octanoylsphing-4E-enine + cholesterol = N-octanoylsphing-4-enine + cholesteryl 3-beta-D-glucoside [RHEA:70303]
  beta-D-glucosyl-(1<->1')-N-(15Z-tetracosenoyl)-sphing-4-enine + cholesterol = N-(15Z-tetracosenoyl)-sphing-4-enine + cholesteryl 3-beta-D-glucoside [RHEA:70315]
Member: galactosylceramidase (EC 3.2.1.46); glucosylceramidase (EC 3.2.1.45). Genes: Gba_1 (LARSMI_R00051, A0A852G6W3)
  1-(beta-D-galactosyl)-N-dodecanoylsphing-4-enine + cholesterol = cholesteryl 3-beta-D-galactoside + N-dodecanoylsphing-4-enine [RHEA:70255]
  beta-D-glucosyl-N-(9Z-octadecenoyl)-sphing-4E-enine + cholesterol = N-(9Z-octadecenoyl)-sphing-4-enine + cholesteryl 3-beta-D-glucoside [RHEA:58324]
  a beta-D-galactosyl-(1<->1')-N-acylsphing-4-enine + cholesterol = cholesteryl 3-beta-D-galactoside + an N-acylsphing-4-enine [RHEA:70235]
  a beta-D-galactosyl-(1<->1')-N-acylsphing-4-enine + H2O = D-galactose + an N-acylsphing-4-enine [RHEA:14297]
  cholesteryl 3-beta-D-glucoside + H2O = cholesterol + D-glucose [RHEA:11956]
  a beta-D-glucosyl-(1<->1')-N-acylsphing-4-enine + H2O = an N-acylsphing-4-enine + D-glucose [RHEA:13269]
  a beta-D-glucosyl-(1<->1')-N-acylsphing-4-enine + cholesterol = cholesteryl 3-beta-D-glucoside + an N-acylsphing-4-enine [RHEA:58264]
  beta-D-glucosyl-N-octanoylsphing-4E-enine + cholesterol = N-octanoylsphing-4-enine + cholesteryl 3-beta-D-glucoside [RHEA:70303]
  beta-D-glucosyl-(1<->1')-N-(15Z-tetracosenoyl)-sphing-4-enine + cholesterol = N-(15Z-tetracosenoyl)-sphing-4-enine + cholesteryl 3-beta-D-glucoside [RHEA:70315]
  a beta-D-xylosyl-(1<->1')-N-acylsphing-4-enine + cholesterol = cholesteryl 3-beta-D-xyloside + an N-acylsphing-4-enine [RHEA:70239]
  beta-D-xylosyl-(1<->1')-N-(9Z-octadecenoyl)-sphing-4-enine + cholesterol = cholesteryl 3-beta-D-xyloside + N-(9Z-octadecenoyl)-sphing-4-enine [RHEA:70251]
  beta-D-glucosyl-(1<->1)-N-octadecanoylsphing-4-enine + cholesterol = cholesteryl 3-beta-D-glucoside + N-octadecanoylsphing-4-enine [RHEA:70311]
  beta-D-glucosyl-N-dodecanoylsphing-4-enine + cholesterol = N-dodecanoylsphing-4-enine + cholesteryl 3-beta-D-glucoside [RHEA:70307]
Other members. Genes: Star (LARSMI_R11276, A0A852GM08)

Pathway: cholesterol metabolism (steroid metabolism) in Larus smithsonianus.
